L-lysine degradation via saccharopine pathway in Agaricus bisporus var. burnettii JB137-S8

Class: Amino-acid degradation. Proteins placed by automatic annotation (unreviewed entries).

Other members. Genes: AGABI1DRAFT_115283 (K5X2H6)
